# RNA processing > pre-mRNA splicing > U6-associated LSm accessory ribonucleoprotein complex

Organism: Panicum hallii
Source: MapMan bin assignment (PLAZA 5.0)

RNA processing > pre-mRNA splicing > U6-associated LSm accessory ribonucleoprotein complex > component LSm1 (1):
Pahal.7G165400

RNA processing > pre-mRNA splicing > U6-associated LSm accessory ribonucleoprotein complex > component LSm2 (1):
Pahal.6G037200

RNA processing > pre-mRNA splicing > U6-associated LSm accessory ribonucleoprotein complex > component LSm3 (2):
- Pahal.3G262800
- Pahal.5G077800

RNA processing > pre-mRNA splicing > U6-associated LSm accessory ribonucleoprotein complex > component LSm4 (1):
Pahal.5G427350

RNA processing > pre-mRNA splicing > U6-associated LSm accessory ribonucleoprotein complex > component LSm5 (1):
Pahal.3G296000

RNA processing > pre-mRNA splicing > U6-associated LSm accessory ribonucleoprotein complex > component LSm6 (2):
Pahal.1G242600, Pahal.7G124900

RNA processing > pre-mRNA splicing > U6-associated LSm accessory ribonucleoprotein complex > component LSm7 (1):
Pahal.7G306100

RNA processing > pre-mRNA splicing > U6-associated LSm accessory ribonucleoprotein complex > component LSm8 (1):
- Pahal.3G152200

Identifier: 16.2.3
Parent bin: RNA processing > pre-mRNA splicing
Child terms with annotated genes: RNA processing > pre-mRNA splicing > U6-associated LSm accessory ribonucleoprotein complex > component LSm1 (1); RNA processing > pre-mRNA splicing > U6-associated LSm accessory ribonucleoprotein complex > component LSm2 (1); RNA processing > pre-mRNA splicing > U6-associated LSm accessory ribonucleoprotein complex > component LSm3 (2); RNA processing > pre-mRNA splicing > U6-associated LSm accessory ribonucleoprotein complex > component LSm4 (1); RNA processing > pre-mRNA splicing > U6-associated LSm accessory ribonucleoprotein complex > component LSm5 (1); RNA processing > pre-mRNA splicing > U6-associated LSm accessory ribonucleoprotein complex > component LSm6 (2); RNA processing > pre-mRNA splicing > U6-associated LSm accessory ribonucleoprotein complex > component LSm7 (1); RNA processing > pre-mRNA splicing > U6-associated LSm accessory ribonucleoprotein complex > component LSm8 (1)
